Organism: Rattus norvegicus (translated from human by orthology)

Regulation collected from pathway and interaction resources:
- Phosphorylation at Ser65 by Pink1 [PhosphoSite, REACH, RLIMS-P, SIGNOR, Sparser; PMID 22724072, 23256036, 23754282, 24184327, 24647965, 24660806, 24751536, 24901221, 24962176, 25088558, 25284222, 25365205, 25375667, 25474007, 25505445, 25548534, 25595529, 25611391, 25611507, 25697646, 25712550, 25847540, 25849928, 25999423, 26030730, 26116755, 26254304, 26471730, 26631732, 26707701, 26739215, 27374431, 27453777, 27548222, 27554669, 27906179, 28323427, 28400800, 28445716, 28551804, 28626500, 28920079, 29103051, 29183391, 29337137, 29372317, 29422536, 29475881, 29616350, 29660402, 29689231, 29809156, 29883688, 29899409, 29950828, 29971063, 29991771, 30012094, 30063295, 30290272, 30404819, 30679426, 30796971, 30850585, 31025544, 31050206, 31783880, 31882005, 31934838, 31948106, 31963435, 32142685, 32152416, 32161906, 32227113, 32269837, 32351391, 32444656, 32587855, 32751272, 32792864, 32983119, 33063717, 33468256, 33513795, 33628363, 33800548, 33827825]

Target: Prkn
Identifier: Q9JK66
Protein name: E3 ubiquitin-protein ligase parkin